Organism: Crinalium epipsammum PCC 9333, genome GCF_000317495.1 (Cyanobacteriota); 17 of 20 orthologous groups of one pathway present.

- PurF, Glutamine phosphoribosylpyrophosphate amidotransferase (COG0034; EC 2.4.2.14): CRI9333_RS12135 (WP_015203466.1, 493 aa)
- PurD, Phosphoribosylamine-glycine ligase (COG0151; EC 6.3.4.13): CRI9333_RS14845 (WP_041226703.1, 421 aa)
- PurN, Folate-dependent phosphoribosylglycinamide formyltransferase (COG0299; EC 2.1.2.2): CRI9333_RS09520 (WP_015202950.1, 216 aa)
- PurT, Formate-dependent phosphoribosylglycinamide formyltransferase (COG0027; EC 2.1.2.-): CRI9333_RS20240 (WP_015205020.1, 387 aa)
- PurL1, Phosphoribosylformylglycinamidine (FGAM) synthase, synthetase domain (COG0046; EC 6.3.5.3): CRI9333_RS12140 (WP_015203467.1, 786 aa)
- PurL2, Phosphoribosylformylglycinamidine (FGAM) synthase, glutamine amidotransferase domain (COG0047; EC 6.3.5.3): CRI9333_RS09230 (WP_015202896.1, 224 aa)
- PurS, Phosphoribosylformylglycinamidine (FGAM) synthase, PurS subunit (COG1828; EC 6.3.5.3): CRI9333_RS09225 (WP_015202895.1, 92 aa)
- PurM, Phosphoribosylaminoimidazole (AIR) synthetase (COG0150; EC 6.3.3.1): CRI9333_RS14735 (WP_015203958.1, 342 aa)
- PurK, Phosphoribosylaminoimidazole carboxylase (NCAIR synthetase) (COG0026; EC 6.3.4.18): CRI9333_RS20675 (WP_015205101.1, 375 aa)
- PurE, Phosphoribosylcarboxyaminoimidazole (NCAIR) mutase (COG0041; EC 5.4.99.18): CRI9333_RS22575 (WP_041226936.1, 176 aa)
- PurC, Phosphoribosylaminoimidazole-succinocarboxamide (SAICAR) synthase (COG0152; EC 6.3.2.6): CRI9333_RS05625 (WP_015202194.1, 242 aa)
- PurB, Adenylosuccinate lyase (COG0015; EC 4.3.2.2): CRI9333_RS05890 (WP_041226413.1, 431 aa)
- PurH, Phosphoribosylaminoimidazolecarboxamide formyltransferase (AICAR transformylase) (COG0138; EC 2.1.2.3): CRI9333_RS11845 (WP_015203409.1, 513 aa)
- PurA, Adenylosuccinate synthase (COG0104; EC 6.3.4.4): CRI9333_RS09135 (WP_041226512.1, 446 aa)
- GuaB, IMP dehydrogenase/GMP reductase (COG0516; EC 1.1.1.205): CRI9333_RS20160 (WP_015205010.1, 387 aa)
- GuaA1, GMP synthase, glutamine amidotransferase domain (COG0518; EC 6.3.5.2): CRI9333_RS05350 (WP_015202142.1, 230 aa), CRI9333_RS14280 (WP_198013673.1, 515 aa)
- GuaA2, GMP synthase, PP-ATPase domain/subunit (COG0519; EC 6.3.5.2): CRI9333_RS14280 (WP_198013673.1, 515 aa)
Not found in this genome: PurU (COG0788), PurP (COG1759), PurO (COG3363)

Pathway or system: Purine biosynthesis.
